Organism: Pseudooceanicola pacificus. Proteins placed by automatic annotation (unreviewed entries).

Sub-pathway: CO(2) and NH(3) from urea (urease route)
Step 1 of 1: urease (EC 3.5.1.5). Genes: ureC (GLS40_05170, A0A844WA04), GLS40_05175 (A0A844WEG8)
  urea + 2 H2O + H(+) = hydrogencarbonate + 2 NH4(+) [RHEA:20557]

Pathway: urea degradation (nitrogen metabolism) in Pseudooceanicola pacificus.
